Protein translocation > nucleus > nucleocytoplasmic transport > nuclear pore complex (NPC) > central subcomplex > nucleoporin (NUP62)
Lonicera japonica, MapMan bin assignment (PLAZA 5.0)

Identifier: 23.5.1.1.6.2
Parent bin: Protein translocation > nucleus > nucleocytoplasmic transport > nuclear pore complex (NPC) > central subcomplex

Genes assigned to this bin (1):
- Lj9C561G11
